Target: UTRN
Organism: Homo sapiens
Evidence: text mining, prediction, high-throughput screens or automatic expansion of pathway diagrams; not curated as such by hand
Identifier: P46939
Protein name: Utrophin

Text-mined or predicted regulation:
- CSNK2A2 (Casein kinase II subunit alpha') acts on UTRN [NetworKIN; PMID 17570479]
- NRG1 (Pro-neuregulin-1, membrane-bound isoform) induces transcription of UTRN [ExTRI; PMID 10077665, 10359616, 11755781]
- AR (Androgen receptor) regulates transcription of UTRN [HTRIdb, ReMap, DoRothEA confidence D; PMID 20610535]
- HIF1A (Hypoxia-inducible factor 1-alpha) regulates transcription of UTRN [ARACNe-GTEx, PAZAR, DoRothEA confidence D; PMID 21447827]
- NFATC1 (Nuclear factor of activated T-cells, cytoplasmic 1) induces transcription of UTRN [ExTRI, ReMap, DoRothEA confidence D; PMID 24087791]
- SPI1 (Transcription factor PU.1) induces transcription of UTRN [ExTRI, PAZAR, ReMap, DoRothEA confidence B; PMID 10359616]
- Transcription factors without a cited paper, each regulates transcription of UTRN: ADNP, ARID3A, ARNT, ATF2, ATF3, BACH1, BATF, BCL11A, BCL6, CDX2, CEBPB, CEBPG, CREB3, CXXC4, ELF3, EOMES, ERG, ETV4, FLI1, FOSL1, FOSL2, FOXA2, FOXO1, GATA1, GATA4, GATA6, GRHL2, GTF2B, HHEX, HNF1B, HNF4G, HOXB13, IRF4, JUN, JUNB, JUND, KLF4, KLF5, LHX2, MAF, MAFB, MAFG, MBD1, MEIS2, MNT, MYB, MYBL2, MYOD1, NANOG, NCOA3, NFE2, NFE2L1, NFIC, NME2, NR1H2, NR2F6, ONECUT1, OTX2, PAX6, PAX8, PBX2, PBX3, PDX1, PKNOX1, POU2F2, POU4F2, POU5F1, PPARG, RARA, RBPJ, RELA, RUNX1, RUNX2, RUNX3, RXRA, SIX2, SMAD3, SMAD4, SOX11, SOX13, SOX2, SOX9, SP4, STAT5A, STAT5B, TBX21, TCF12, TCF7L2, TEAD1, TEAD4, TERF1, TERF2, TFAP4, TGIF2, TP73, YY1, ZNF143, ZNF175, ZNF24, ZNF384, ZNF644, ZNF750 [ReMap, DoRothEA confidence D]; AHR, IRF9 [HOCOMOCO, ReMap, DoRothEA confidence C]; CEBPA, FOS, FOXA1, FOXP1, GATA2, GATA3, HNF4A, STAT1, TAL1, TFAP2C, TP53, VDR [PAZAR, ReMap, DoRothEA confidence B]; CREB1, EBF1, ETV1, MEF2A, NCOA2, NR2F2, SOX6, TCF4, ZEB2 [ARACNe-GTEx, ReMap, DoRothEA confidence C]; CTCF, EGR1, ESR1, PRDM14 [PAZAR, DoRothEA confidence D]; E2F2 [RegNetwork, TRED, DoRothEA confidence D]; ETS1 [ARACNe-GTEx, PAZAR, ReMap, DoRothEA confidence B]; IRF1 [HOCOMOCO, JASPAR, ReMap, DoRothEA confidence C]; MAFF, MAFK [ENCODE-proximal, ReMap, DoRothEA confidence D]
- Phosphorylation at Ser825 by CSNK2A2 [KEA; PMID 17570479]